# Nucleotide Sugars Metabolism (SMP0087302, PW088321)

Organism: Rattus norvegicus
Category: Metabolite Pathway / Metabolic
Propagated by homology from PW000031

## Summary
Nucleotide sugars are defined as any nucleotide in which the distal phosphoric residue of a nucleoside 5'-diphosphate is in glycosidic linkage with a monosaccharide or monosaccharide derivative. There are nine sugar nucleotides and they can be classified depending on the type of the nucleoside forming them: UDP-Glc, UDP-Gal, UDP-GlcNAc, UDP-GlcUA, UDP- Xyl, GDP-Man, GDP-Fuc and CMP-NeuNAc. Turning back now to the pathway in question, namely the nucleotide sugar metabolism pathway, it should be noted that the nucleotide sugars play an important role. Indeed, they are donors of certain important residues of sugar which are vital to glycosylation and by extension tot the production of polysaccharides. This process produces the substrates for glycosyltransferases. These sugars have several additional roles. For example, nucleotide sugars serve a vital purpose as the intermediates in interconversions of nucleotide sugars that result in the creation and activation of certain sugars necessary in the glycosylation reaction in certain organisms. Moreover, the process of glycosylation is attributed mostly (though not entirely) to the endoplasmic reticulum/golgi apparatus. Logically then, due to the important role of nucleotide sugars in glycosylation, a plethora of transporters exist which displace the sugars from their point of production, the cytoplasm, to where they are needed. In the case, the endoplasmic reticulum and golgi apparatus.

## Steps
1. Adenosine triphosphate + D-Galactose => Galactose 1-phosphate + Adenosine diphosphate; catalyst: Galactokinase (Galk2); EC 2.7.1.6; in Cytoplasm
2. α-D-Glucose + Adenosine triphosphate => Glucose 6-phosphate + Adenosine diphosphate; catalyst: Glucokinase (Gck); EC 2.7.1.2; in Cytoplasm
3. Galactose 1-phosphate + Uridine diphosphate glucose <=> Glucose 1-phosphate + Uridine diphosphategalactose; catalyst: UDP-glucose 4-epimerase (Gale); in Cytoplasm
4. Glucose 1-phosphate + Uridine diphosphategalactose <=> Galactose 1-phosphate + Uridine diphosphate glucose; catalyst: Galactose-1-phosphate uridylyltransferase (Galt); EC 2.7.7.12; in Cytoplasm
5. Water + 2 NAD + Uridine diphosphate glucose => Uridine diphosphate glucuronic acid + 2 NADH; catalyst: UDP-glucose 6-dehydrogenase (Ugdh); EC 1.1.1.22; in Cytoplasm
6. Uridine diphosphate glucuronic acid => Carbon dioxide + UDP-D-Xylose; catalyst: UDP-glucuronic acid decarboxylase 1 (Uxs1); EC 4.1.1.35; in Golgi apparatus
7. Uridine triphosphate + Glucose 1-phosphate => Uridine diphosphate glucose + Pyrophosphate; catalyst: UTP--glucose-1-phosphate uridylyltransferase (Ugp2); EC 2.7.7.9; in Cytoplasm
8. Glucose 1-phosphate <=> Glucose 6-phosphate; catalyst: Phosphoglucomutase-1 (Pgm1); EC 5.4.2.2; in Cytoplasm

## Linked pathways
Galactose Metabolism (SMP0000043) via D-Galactose; Glycolysis (SMP0000040) via α-D-Glucose; Gluconeogenesis (SMP0000128) via α-D-Glucose

## Proteins
UDP-glucuronic acid decarboxylase 1 (Uxs1, Q8K464); Phosphoglucomutase-1 (Pgm1, P38652); UTP--glucose-1-phosphate uridylyltransferase (Ugp2, F1LQ84); UDP-glucose 6-dehydrogenase (Ugdh, O70199); Galactose-1-phosphate uridylyltransferase (Galt, Q4KM61); N-acetylgalactosamine kinase (Galk2, Q5XIG6); UDP-glucose 4-epimerase (Gale, P18645); Glucokinase (Gck, P17711)

## Metabolites
Adenosine diphosphate; Adenosine triphosphate; Carbon dioxide; D-Galactose; Galactose 1-phosphate; Glucose 1-phosphate; Glucose 6-phosphate; NAD; NADH; Pyrophosphate; UDP-D-Xylose; Uridine diphosphate glucose; Uridine diphosphate glucuronic acid; Uridine diphosphategalactose; Uridine triphosphate; Water; α-D-Glucose

## References
PMID 16542652, PMID 2909525, PMID 2396986, PMID 8224913, PMID 22673903, PMID 15489334, PMID 15057822